CMP-3-deoxy-D-manno-octulosonate biosynthesis in Maribacter algarum (ex Zhang et al. 2020)

Class: Nucleotide-sugar biosynthesis. Proteins placed by automatic annotation (unreviewed entries).

Sub-pathway: CMP-3-deoxy-D-manno-octulosonate from 3-deoxy-D-manno-octulosonate and CTP
Step 1 of 1: 3-deoxy-manno-octulosonate cytidylyltransferase (EC 2.7.7.38). Genes: kdsB (FEE95_14580, A0A5S3PN16)
  3-deoxy-alpha-D-manno-oct-2-ulosonate + CTP = CMP-3-deoxy-beta-D-manno-octulosonate + diphosphate [RHEA:23448]
